# Protein homeostasis > autophagy

Organism: Vanilla planifolia
Source: MapMan bin assignment (PLAZA 5.0)

Protein homeostasis > autophagy > initiation complex (7):
- HPP92_001093
- HPP92_014464
- HPP92_019229
- HPP92_021904
- HPP92_024294
- HPP92_024303
- HPP92_027068

Protein homeostasis > autophagy > nucleation complexes (8):
- HPP92_009232
- HPP92_010253
- HPP92_010260
- HPP92_011453
- HPP92_015885
- HPP92_017061
- HPP92_021387
- HPP92_021388

Protein homeostasis > autophagy > phagophore expansion (32):
HPP92_014480 HPP92_014720 HPP92_019761 HPP92_016291 HPP92_000719 HPP92_016310 HPP92_027637 HPP92_027191 HPP92_027101 HPP92_015866 HPP92_008421 HPP92_020809 HPP92_021440 HPP92_008425 HPP92_028143 HPP92_002577 HPP92_012814 HPP92_019155 HPP92_006927 HPP92_028322 HPP92_006279 HPP92_001291 HPP92_002578 HPP92_025783 HPP92_028321
HPP92_015951 HPP92_017300 HPP92_024706 HPP92_011812 HPP92_016514 HPP92_011148 HPP92_022610

Identifier: 19.3
Parent bin: Protein homeostasis
Child terms with annotated genes: Protein homeostasis > autophagy > initiation complex (7); Protein homeostasis > autophagy > nucleation complexes (8); Protein homeostasis > autophagy > phagophore expansion (32)
